One subsystem of 244447 (GEMsforTrophicLevels), a genome-scale metabolic model of Cynoglossus semilaevis: 18 reactions and 12 genes.

reaction | equation | compartment | EC | gene rule | PMID
HMR_5154 | 13683 ATP + 207 glycyl-tRNA(gly) + 13684 H2O + 275 L-alanyl-tRNA(ala) + 150 L-arginyl-tRNA(arg) + 247 L-asparaginyl-tRNA(asn) + 233 L-aspartyl-tRNA(asp) + 25 L-cysteinyl-tRNA(cys) + 230 L-glutaminyl-tRNA(gln) + 298 L-glutamyl-tRNA(glu) + 115 L-histidyl-tRNA(his) + 285 L-isoleucyl-tRNA(ile) + 533 L-leucyl-tRNA(leu) + 357 L-lysyl-tRNA(lys) + 79 L-methionyl-tRNA(met) + 224 L-phenylalanyl-tRNA(phe) + 171 L-prolyl-tRNA(pro) + 392 L-seryl-tRNA(ser) + 300 L-threonyl-tRNA(thr) + 37 L-tryptophanyl-tRNA(trp) + 151 L-tyrosyl-tRNA(tyr) + 252 L-valyl-tRNA(val) -> 13683 ADP + apoB100 + 18220 H+ + 13683 Pi + 275 tRNA(ala) + 150 tRNA(arg) + 247 tRNA(asn) + 233 tRNA(asp) + 25 tRNA(cys) + 230 tRNA(gln) + 298 tRNA(glu) + 207 tRNA(gly) + 115 tRNA(his) + 285 tRNA(ile) + 533 tRNA(leu) + 357 tRNA(lys) + 79 tRNA(met) + 224 tRNA(phe) + 171 tRNA(pro) + 392 tRNA(ser) + 300 tRNA(thr) + 37 tRNA(trp) + 151 tRNA(tyr) + 252 tRNA(val) | cytosol | - | apoba or ENSCSEG00000020940 or apobb.1 | -
HMR_5155 | 372 ATP + 6 glycyl-tRNA(gly) + 373 H2O + 11 L-alanyl-tRNA(ala) + 9 L-arginyl-tRNA(arg) + L-asparaginyl-tRNA(asn) + 8 L-aspartyl-tRNA(asp) + 2 L-cysteinyl-tRNA(cys) + 7 L-glutaminyl-tRNA(gln) + 5 L-glutamyl-tRNA(glu) + L-histidyl-tRNA(his) + 4 L-isoleucyl-tRNA(ile) + 20 L-leucyl-tRNA(leu) + 4 L-lysyl-tRNA(lys) + 5 L-methionyl-tRNA(met) + 3 L-phenylalanyl-tRNA(phe) + 9 L-prolyl-tRNA(pro) + 8 L-seryl-tRNA(ser) + 6 L-threonyl-tRNA(thr) + 4 L-tyrosyl-tRNA(tyr) + 11 L-valyl-tRNA(val) -> 372 ADP + apo-[ACP] + 496 H+ + 372 Pi + 11 tRNA(ala) + 9 tRNA(arg) + tRNA(asn) + 8 tRNA(asp) + 2 tRNA(cys) + 7 tRNA(gln) + 5 tRNA(glu) + 6 tRNA(gly) + tRNA(his) + 4 tRNA(ile) + 20 tRNA(leu) + 4 tRNA(lys) + 5 tRNA(met) + 3 tRNA(phe) + 9 tRNA(pro) + 8 tRNA(ser) + 6 tRNA(thr) + 4 tRNA(tyr) + 11 tRNA(val) | cytosol | - | - | -
HMR_5156 | 261 ATP + 3 glycyl-tRNA(gly) + 262 H2O + 3 L-alanyl-tRNA(ala) + L-arginyl-tRNA(arg) + L-asparaginyl-tRNA(asn) + 13 L-aspartyl-tRNA(asp) + L-cysteinyl-tRNA(cys) + 3 L-glutaminyl-tRNA(gln) + 9 L-glutamyl-tRNA(glu) + L-histidyl-tRNA(his) + 8 L-isoleucyl-tRNA(ile) + 10 L-leucyl-tRNA(leu) + 7 L-lysyl-tRNA(lys) + 5 L-methionyl-tRNA(met) + 3 L-phenylalanyl-tRNA(phe) + 5 L-prolyl-tRNA(pro) + 3 L-seryl-tRNA(ser) + L-threonyl-tRNA(thr) + 4 L-tyrosyl-tRNA(tyr) + 6 L-valyl-tRNA(val) -> 261 ADP + 334 H+ + mitoApo-[ACP] + 261 Pi + 3 tRNA(ala) + tRNA(arg) + tRNA(asn) + 13 tRNA(asp) + tRNA(cys) + 3 tRNA(gln) + 9 tRNA(glu) + 3 tRNA(gly) + tRNA(his) + 8 tRNA(ile) + 10 tRNA(leu) + 7 tRNA(lys) + 5 tRNA(met) + 3 tRNA(phe) + 5 tRNA(pro) + 3 tRNA(ser) + tRNA(thr) + 4 tRNA(tyr) + 6 tRNA(val) | cytosol | - | - | -
HMR_5160 | 8022 ATP + 262 glycyl-tRNA(gly) + 8023 H2O + 134 L-alanyl-tRNA(ala) + 134 L-arginyl-tRNA(arg) + 138 L-asparaginyl-tRNA(asn) + 176 L-aspartyl-tRNA(asp) + 48 L-cysteinyl-tRNA(cys) + 110 L-glutaminyl-tRNA(gln) + 186 L-glutamyl-tRNA(glu) + 62 L-histidyl-tRNA(his) + 104 L-isoleucyl-tRNA(ile) + 166 L-leucyl-tRNA(leu) + 154 L-lysyl-tRNA(lys) + 48 L-methionyl-tRNA(met) + 98 L-phenylalanyl-tRNA(phe) + 114 L-prolyl-tRNA(pro) + 278 L-seryl-tRNA(ser) + 182 L-threonyl-tRNA(thr) + 60 L-tryptophanyl-tRNA(trp) + 98 L-tyrosyl-tRNA(tyr) + 122 L-valyl-tRNA(val) -> 8022 ADP + fibrinogen + 10622 H+ + 8022 Pi + 134 tRNA(ala) + 134 tRNA(arg) + 138 tRNA(asn) + 176 tRNA(asp) + 48 tRNA(cys) + 110 tRNA(gln) + 186 tRNA(glu) + 262 tRNA(gly) + 62 tRNA(his) + 104 tRNA(ile) + 166 tRNA(leu) + 154 tRNA(lys) + 48 tRNA(met) + 98 tRNA(phe) + 114 tRNA(pro) + 278 tRNA(ser) + 182 tRNA(thr) + 60 tRNA(trp) + 98 tRNA(tyr) + 122 tRNA(val) | cytosol | - | fga | -
HMR_5161 | 1218 ATP + 31 glycyl-tRNA(gly) + 1219 H2O + 30 L-alanyl-tRNA(ala) + 9 L-arginyl-tRNA(arg) + 21 L-asparaginyl-tRNA(asn) + 25 L-aspartyl-tRNA(asp) + 12 L-cysteinyl-tRNA(cys) + 17 L-glutaminyl-tRNA(gln) + 25 L-glutamyl-tRNA(glu) + 13 L-histidyl-tRNA(his) + 18 L-isoleucyl-tRNA(ile) + 31 L-leucyl-tRNA(leu) + 35 L-lysyl-tRNA(lys) + 5 L-methionyl-tRNA(met) + 8 L-phenylalanyl-tRNA(phe) + 21 L-prolyl-tRNA(pro) + 18 L-seryl-tRNA(ser) + 22 L-threonyl-tRNA(thr) + 8 L-tryptophanyl-tRNA(trp) + 21 L-tyrosyl-tRNA(tyr) + 36 L-valyl-tRNA(val) -> 1218 ADP + 1618 H+ + haptoglobin + 1218 Pi + 30 tRNA(ala) + 9 tRNA(arg) + 21 tRNA(asn) + 25 tRNA(asp) + 12 tRNA(cys) + 17 tRNA(gln) + 25 tRNA(glu) + 31 tRNA(gly) + 13 tRNA(his) + 18 tRNA(ile) + 31 tRNA(leu) + 35 tRNA(lys) + 5 tRNA(met) + 8 tRNA(phe) + 21 tRNA(pro) + 18 tRNA(ser) + 22 tRNA(thr) + 8 tRNA(trp) + 21 tRNA(tyr) + 36 tRNA(val) | cytosol | - | - | -
HMR_5162 | 2430 ATP + 62 glycyl-tRNA(gly) + 2431 H2O + 37 L-alanyl-tRNA(ala) + 42 L-arginyl-tRNA(arg) + 40 L-asparaginyl-tRNA(asn) + 36 L-aspartyl-tRNA(asp) + 48 L-cysteinyl-tRNA(cys) + 31 L-glutaminyl-tRNA(gln) + 56 L-glutamyl-tRNA(glu) + 24 L-histidyl-tRNA(his) + 22 L-isoleucyl-tRNA(ile) + 48 L-leucyl-tRNA(leu) + 49 L-lysyl-tRNA(lys) + 11 L-methionyl-tRNA(met) + 21 L-phenylalanyl-tRNA(phe) + 69 L-prolyl-tRNA(pro) + 56 L-seryl-tRNA(ser) + 61 L-threonyl-tRNA(thr) + 19 L-tryptophanyl-tRNA(trp) + 30 L-tyrosyl-tRNA(tyr) + 48 L-valyl-tRNA(val) -> 2430 ADP + 3239 H+ + 2430 Pi + plasminogen + 37 tRNA(ala) + 42 tRNA(arg) + 40 tRNA(asn) + 36 tRNA(asp) + 48 tRNA(cys) + 31 tRNA(gln) + 56 tRNA(glu) + 62 tRNA(gly) + 24 tRNA(his) + 22 tRNA(ile) + 48 tRNA(leu) + 49 tRNA(lys) + 11 tRNA(met) + 21 tRNA(phe) + 69 tRNA(pro) + 56 tRNA(ser) + 61 tRNA(thr) + 19 tRNA(trp) + 30 tRNA(tyr) + 48 tRNA(val) | cytosol | - | plg | -
HMR_5164 | 2094 ATP + 52 glycyl-tRNA(gly) + 2095 H2O + 61 L-alanyl-tRNA(ala) + 27 L-arginyl-tRNA(arg) + 34 L-asparaginyl-tRNA(asn) + 45 L-aspartyl-tRNA(asp) + 40 L-cysteinyl-tRNA(cys) + 17 L-glutaminyl-tRNA(gln) + 42 L-glutamyl-tRNA(glu) + 19 L-histidyl-tRNA(his) + 15 L-isoleucyl-tRNA(ile) + 65 L-leucyl-tRNA(leu) + 58 L-lysyl-tRNA(lys) + 10 L-methionyl-tRNA(met) + 28 L-phenylalanyl-tRNA(phe) + 32 L-prolyl-tRNA(pro) + 41 L-seryl-tRNA(ser) + 30 L-threonyl-tRNA(thr) + 8 L-tryptophanyl-tRNA(trp) + 26 L-tyrosyl-tRNA(tyr) + 48 L-valyl-tRNA(val) -> [apotransferin] + 2094 ADP + 2790 H+ + 2094 Pi + 61 tRNA(ala) + 27 tRNA(arg) + 34 tRNA(asn) + 45 tRNA(asp) + 40 tRNA(cys) + 17 tRNA(gln) + 42 tRNA(glu) + 52 tRNA(gly) + 19 tRNA(his) + 15 tRNA(ile) + 65 tRNA(leu) + 58 tRNA(lys) + 10 tRNA(met) + 28 tRNA(phe) + 32 tRNA(pro) + 41 tRNA(ser) + 30 tRNA(thr) + 8 tRNA(trp) + 26 tRNA(tyr) + 48 tRNA(val) | cytosol | - | LOC103396196 or tfr1b | -
HMR_5165 | 951 ATP + 18 glycyl-tRNA(gly) + 952 H2O + 39 L-alanyl-tRNA(ala) + 34 L-arginyl-tRNA(arg) + L-asparaginyl-tRNA(asn) + 11 L-aspartyl-tRNA(asp) + 2 L-cysteinyl-tRNA(cys) + 32 L-glutaminyl-tRNA(gln) + 40 L-glutamyl-tRNA(glu) + 2 L-histidyl-tRNA(his) + 2 L-isoleucyl-tRNA(ile) + 41 L-leucyl-tRNA(leu) + 13 L-lysyl-tRNA(lys) + 8 L-methionyl-tRNA(met) + 4 L-phenylalanyl-tRNA(phe) + 8 L-prolyl-tRNA(pro) + 14 L-seryl-tRNA(ser) + 12 L-threonyl-tRNA(thr) + 8 L-tryptophanyl-tRNA(trp) + 4 L-tyrosyl-tRNA(tyr) + 24 L-valyl-tRNA(val) -> 951 ADP + apoE + 1264 H+ + 951 Pi + 39 tRNA(ala) + 34 tRNA(arg) + tRNA(asn) + 11 tRNA(asp) + 2 tRNA(cys) + 32 tRNA(gln) + 40 tRNA(glu) + 18 tRNA(gly) + 2 tRNA(his) + 2 tRNA(ile) + 41 tRNA(leu) + 13 tRNA(lys) + 8 tRNA(met) + 4 tRNA(phe) + 8 tRNA(pro) + 14 tRNA(ser) + 12 tRNA(thr) + 8 tRNA(trp) + 4 tRNA(tyr) + 24 tRNA(val) | cytosol | - | LOC103393985 or apoeb | -
HMR_5166 | 801 ATP + 11 glycyl-tRNA(gly) + 802 H2O + 23 L-alanyl-tRNA(ala) + 17 L-arginyl-tRNA(arg) + 5 L-asparaginyl-tRNA(asn) + 16 L-aspartyl-tRNA(asp) + 19 L-glutaminyl-tRNA(gln) + 30 L-glutamyl-tRNA(glu) + 6 L-histidyl-tRNA(his) + 41 L-leucyl-tRNA(leu) + 22 L-lysyl-tRNA(lys) + 4 L-methionyl-tRNA(met) + 8 L-phenylalanyl-tRNA(phe) + 10 L-prolyl-tRNA(pro) + 16 L-seryl-tRNA(ser) + 12 L-threonyl-tRNA(thr) + 5 L-tryptophanyl-tRNA(trp) + 7 L-tyrosyl-tRNA(tyr) + 15 L-valyl-tRNA(val) -> 801 ADP + apoA1 + 1061 H+ + 801 Pi + 23 tRNA(ala) + 17 tRNA(arg) + 5 tRNA(asn) + 16 tRNA(asp) + 19 tRNA(gln) + 30 tRNA(glu) + 11 tRNA(gly) + 6 tRNA(his) + 41 tRNA(leu) + 22 tRNA(lys) + 4 tRNA(met) + 8 tRNA(phe) + 10 tRNA(pro) + 16 tRNA(ser) + 12 tRNA(thr) + 5 tRNA(trp) + 7 tRNA(tyr) + 15 tRNA(val) | cytosol | 3.4.24.19 | LOC103390498 or LOC103397185 or bmp1a | -
HMR_5167 | 315 ATP + 5 glycyl-tRNA(gly) + 316 H2O + 8 L-alanyl-tRNA(ala) + 3 L-asparaginyl-tRNA(asn) + 7 L-aspartyl-tRNA(asp) + 5 L-cysteinyl-tRNA(cys) + 5 L-glutaminyl-tRNA(gln) + 10 L-glutamyl-tRNA(glu) + L-histidyl-tRNA(his) + 4 L-isoleucyl-tRNA(ile) + 6 L-leucyl-tRNA(leu) + 12 L-lysyl-tRNA(lys) + 3 L-methionyl-tRNA(met) + 9 L-phenylalanyl-tRNA(phe) + 3 L-prolyl-tRNA(pro) + 7 L-seryl-tRNA(ser) + 4 L-threonyl-tRNA(thr) + L-tryptophanyl-tRNA(trp) + L-tyrosyl-tRNA(tyr) + 11 L-valyl-tRNA(val) -> 315 ADP + 415 H+ + 315 Pi + thioredoxin + 8 tRNA(ala) + 3 tRNA(asn) + 7 tRNA(asp) + 5 tRNA(cys) + 5 tRNA(gln) + 10 tRNA(glu) + 5 tRNA(gly) + tRNA(his) + 4 tRNA(ile) + 6 tRNA(leu) + 12 tRNA(lys) + 3 tRNA(met) + 9 tRNA(phe) + 3 tRNA(pro) + 7 tRNA(ser) + 4 tRNA(thr) + tRNA(trp) + tRNA(tyr) + 11 tRNA(val) | cytosol | - | - | 14702039, 15164053, 16097034, 1874447, 1998498, 2176490, 2785919, 3170595
HMR_5168 | 498 ATP + 10 glycyl-tRNA(gly) + 499 H2O + 11 L-alanyl-tRNA(ala) + 9 L-arginyl-tRNA(arg) + 4 L-asparaginyl-tRNA(asn) + 12 L-aspartyl-tRNA(asp) + 3 L-cysteinyl-tRNA(cys) + 10 L-glutaminyl-tRNA(gln) + 6 L-glutamyl-tRNA(glu) + 3 L-histidyl-tRNA(his) + 9 L-isoleucyl-tRNA(ile) + 15 L-leucyl-tRNA(leu) + 11 L-lysyl-tRNA(lys) + 4 L-methionyl-tRNA(met) + 6 L-phenylalanyl-tRNA(phe) + 12 L-prolyl-tRNA(pro) + 8 L-seryl-tRNA(ser) + 12 L-threonyl-tRNA(thr) + 2 L-tryptophanyl-tRNA(trp) + 2 L-tyrosyl-tRNA(tyr) + 17 L-valyl-tRNA(val) -> 498 ADP + 666 H+ + mitothioredoxin + 498 Pi + 11 tRNA(ala) + 9 tRNA(arg) + 4 tRNA(asn) + 12 tRNA(asp) + 3 tRNA(cys) + 10 tRNA(gln) + 6 tRNA(glu) + 10 tRNA(gly) + 3 tRNA(his) + 9 tRNA(ile) + 15 tRNA(leu) + 11 tRNA(lys) + 4 tRNA(met) + 6 tRNA(phe) + 12 tRNA(pro) + 8 tRNA(ser) + 12 tRNA(thr) + 2 tRNA(trp) + 2 tRNA(tyr) + 17 tRNA(val) | cytosol | - | - | 10591208, 12032145, 12080052, 15461802, 15489334, 16195549
HMR_5169 | 855 ATP + 21 glycyl-tRNA(gly) + 856 H2O + 21 L-alanyl-tRNA(ala) + 20 L-arginyl-tRNA(arg) + 11 L-asparaginyl-tRNA(asn) + 10 L-aspartyl-tRNA(asp) + 5 L-cysteinyl-tRNA(cys) + 17 L-glutaminyl-tRNA(gln) + 22 L-glutamyl-tRNA(glu) + 6 L-histidyl-tRNA(his) + 10 L-isoleucyl-tRNA(ile) + 31 L-leucyl-tRNA(leu) + 19 L-lysyl-tRNA(lys) + 12 L-methionyl-tRNA(met) + 6 L-phenylalanyl-tRNA(phe) + 12 L-prolyl-tRNA(pro) + 20 L-seryl-tRNA(ser) + 12 L-threonyl-tRNA(thr) + 5 L-tryptophanyl-tRNA(trp) + 4 L-tyrosyl-tRNA(tyr) + 21 L-valyl-tRNA(val) -> 855 ADP + 1147 H+ + 855 Pi + STAR + 21 tRNA(ala) + 20 tRNA(arg) + 11 tRNA(asn) + 10 tRNA(asp) + 5 tRNA(cys) + 17 tRNA(gln) + 22 tRNA(glu) + 21 tRNA(gly) + 6 tRNA(his) + 10 tRNA(ile) + 31 tRNA(leu) + 19 tRNA(lys) + 12 tRNA(met) + 6 tRNA(phe) + 12 tRNA(pro) + 20 tRNA(ser) + 12 tRNA(thr) + 5 tRNA(trp) + 4 tRNA(tyr) + 21 tRNA(val) | cytosol | - | - | -
HMR_5170 | 579 ATP + 13 glycyl-tRNA(gly) + 580 H2O + 10 L-alanyl-tRNA(ala) + 4 L-arginyl-tRNA(arg) + 3 L-asparaginyl-tRNA(asn) + 9 L-aspartyl-tRNA(asp) + 8 L-cysteinyl-tRNA(cys) + 4 L-glutaminyl-tRNA(gln) + 11 L-glutamyl-tRNA(glu) + 3 L-histidyl-tRNA(his) + 12 L-isoleucyl-tRNA(ile) + 28 L-leucyl-tRNA(leu) + 11 L-lysyl-tRNA(lys) + 4 L-methionyl-tRNA(met) + 5 L-phenylalanyl-tRNA(phe) + 19 L-prolyl-tRNA(pro) + 20 L-seryl-tRNA(ser) + 10 L-threonyl-tRNA(thr) + 3 L-tryptophanyl-tRNA(trp) + 4 L-tyrosyl-tRNA(tyr) + 12 L-valyl-tRNA(val) -> 579 ADP + GM2A + 767 H+ + 579 Pi + 10 tRNA(ala) + 4 tRNA(arg) + 3 tRNA(asn) + 9 tRNA(asp) + 8 tRNA(cys) + 4 tRNA(gln) + 11 tRNA(glu) + 13 tRNA(gly) + 3 tRNA(his) + 12 tRNA(ile) + 28 tRNA(leu) + 11 tRNA(lys) + 4 tRNA(met) + 5 tRNA(phe) + 19 tRNA(pro) + 20 tRNA(ser) + 10 tRNA(thr) + 3 tRNA(trp) + 4 tRNA(tyr) + 12 tRNA(val) | cytosol | - | - | -
HMR_5171 | 975 ATP + 28 glycyl-tRNA(gly) + 976 H2O + 38 L-alanyl-tRNA(ala) + 23 L-arginyl-tRNA(arg) + 5 L-asparaginyl-tRNA(asn) + 14 L-aspartyl-tRNA(asp) + 6 L-cysteinyl-tRNA(cys) + 7 L-glutaminyl-tRNA(gln) + 15 L-glutamyl-tRNA(glu) + 10 L-histidyl-tRNA(his) + 6 L-isoleucyl-tRNA(ile) + 37 L-leucyl-tRNA(leu) + 14 L-lysyl-tRNA(lys) + 14 L-methionyl-tRNA(met) + 10 L-phenylalanyl-tRNA(phe) + 26 L-prolyl-tRNA(pro) + 25 L-seryl-tRNA(ser) + 10 L-threonyl-tRNA(thr) + 3 L-tryptophanyl-tRNA(trp) + 14 L-tyrosyl-tRNA(tyr) + 20 L-valyl-tRNA(val) -> 975 ADP + apocytochrome-C + 1308 H+ + 975 Pi + 38 tRNA(ala) + 23 tRNA(arg) + 5 tRNA(asn) + 14 tRNA(asp) + 6 tRNA(cys) + 7 tRNA(gln) + 15 tRNA(glu) + 28 tRNA(gly) + 10 tRNA(his) + 6 tRNA(ile) + 37 tRNA(leu) + 14 tRNA(lys) + 14 tRNA(met) + 10 tRNA(phe) + 26 tRNA(pro) + 25 tRNA(ser) + 10 tRNA(thr) + 3 tRNA(trp) + 14 tRNA(tyr) + 20 tRNA(val) | cytosol | - | - | -
HMR_5172 | 1050 ATP + 18 glycyl-tRNA(gly) + 1051 H2O + 22 L-alanyl-tRNA(ala) + 12 L-arginyl-tRNA(arg) + 12 L-asparaginyl-tRNA(asn) + 26 L-aspartyl-tRNA(asp) + 6 L-cysteinyl-tRNA(cys) + 14 L-glutaminyl-tRNA(gln) + 15 L-glutamyl-tRNA(glu) + 9 L-histidyl-tRNA(his) + 12 L-isoleucyl-tRNA(ile) + 39 L-leucyl-tRNA(leu) + 18 L-lysyl-tRNA(lys) + 8 L-methionyl-tRNA(met) + 20 L-phenylalanyl-tRNA(phe) + 15 L-prolyl-tRNA(pro) + 31 L-seryl-tRNA(ser) + 25 L-threonyl-tRNA(thr) + 7 L-tryptophanyl-tRNA(trp) + 13 L-tyrosyl-tRNA(tyr) + 28 L-valyl-tRNA(val) -> 1050 ADP + glycogenin + 1389 H+ + 1050 Pi + 22 tRNA(ala) + 12 tRNA(arg) + 12 tRNA(asn) + 26 tRNA(asp) + 6 tRNA(cys) + 14 tRNA(gln) + 15 tRNA(glu) + 18 tRNA(gly) + 9 tRNA(his) + 12 tRNA(ile) + 39 tRNA(leu) + 18 tRNA(lys) + 8 tRNA(met) + 20 tRNA(phe) + 15 tRNA(pro) + 31 tRNA(ser) + 25 tRNA(thr) + 7 tRNA(trp) + 13 tRNA(tyr) + 28 tRNA(val) | cytosol | - | - | 10395894, 10721716, 15489334, 8602861, 8661012
HMR_5173 | 1404 ATP + 28 glycyl-tRNA(gly) + 1405 H2O + 31 L-alanyl-tRNA(ala) + 19 L-arginyl-tRNA(arg) + 19 L-asparaginyl-tRNA(asn) + 27 L-aspartyl-tRNA(asp) + 19 L-cysteinyl-tRNA(cys) + 16 L-glutaminyl-tRNA(gln) + 34 L-glutamyl-tRNA(glu) + 13 L-histidyl-tRNA(his) + 29 L-isoleucyl-tRNA(ile) + 47 L-leucyl-tRNA(leu) + 33 L-lysyl-tRNA(lys) + 15 L-methionyl-tRNA(met) + 22 L-phenylalanyl-tRNA(phe) + 20 L-prolyl-tRNA(pro) + 37 L-seryl-tRNA(ser) + 18 L-threonyl-tRNA(thr) + 14 L-tyrosyl-tRNA(tyr) + 27 L-valyl-tRNA(val) -> 1404 ADP + 1863 H+ + 1404 Pi + PPARA + 31 tRNA(ala) + 19 tRNA(arg) + 19 tRNA(asn) + 27 tRNA(asp) + 19 tRNA(cys) + 16 tRNA(gln) + 34 tRNA(glu) + 28 tRNA(gly) + 13 tRNA(his) + 29 tRNA(ile) + 47 tRNA(leu) + 33 tRNA(lys) + 15 tRNA(met) + 22 tRNA(phe) + 20 tRNA(pro) + 37 tRNA(ser) + 18 tRNA(thr) + 14 tRNA(tyr) + 27 tRNA(val) | cytosol | - | - | -
HMR_5174 | 1425 ATP + 32 glycyl-tRNA(gly) + 1426 H2O + 34 L-alanyl-tRNA(ala) + 22 L-arginyl-tRNA(arg) + 20 L-asparaginyl-tRNA(asn) + 22 L-aspartyl-tRNA(asp) + 10 L-cysteinyl-tRNA(cys) + 13 L-glutaminyl-tRNA(gln) + 31 L-glutamyl-tRNA(glu) + 16 L-histidyl-tRNA(his) + 25 L-isoleucyl-tRNA(ile) + 38 L-leucyl-tRNA(leu) + 35 L-lysyl-tRNA(lys) + 7 L-methionyl-tRNA(met) + 21 L-phenylalanyl-tRNA(phe) + 20 L-prolyl-tRNA(pro) + 43 L-seryl-tRNA(ser) + 25 L-threonyl-tRNA(thr) + 9 L-tryptophanyl-tRNA(trp) + 17 L-tyrosyl-tRNA(tyr) + 35 L-valyl-tRNA(val) -> 1425 ADP + 1904 H+ + LPL + 1425 Pi + 34 tRNA(ala) + 22 tRNA(arg) + 20 tRNA(asn) + 22 tRNA(asp) + 10 tRNA(cys) + 13 tRNA(gln) + 31 tRNA(glu) + 32 tRNA(gly) + 16 tRNA(his) + 25 tRNA(ile) + 38 tRNA(leu) + 35 tRNA(lys) + 7 tRNA(met) + 21 tRNA(phe) + 20 tRNA(pro) + 43 tRNA(ser) + 25 tRNA(thr) + 9 tRNA(trp) + 17 tRNA(tyr) + 35 tRNA(val) | cytosol | - | - | -
PROTEIN BS | 0.6 alanine + 0.377 arginine + 0.2881 asparagine + 0.359 aspartate + 0.145 cysteine + 0.386 glutamate + 0.322 glutamine + 0.538 glycine + 0.143 histidine + 0.324 isoleucine + 0.564 leucine + 0.57 lysine + 0.138 methionine + 0.219 phenylalanine + 0.313 proline + 0.43 serine + 0.386 threonine + 0.044 tryptophan + 0.182 tyrosine + 0.416 valine -> [protein] | cytosol | - | - | -

Genes: apoba, ENSCSEG00000020940, apobb.1, fga, plg, LOC103396196, tfr1b, LOC103393985, apoeb, LOC103390498, LOC103397185, bmp1a

Subsystem: Protein assembly